# Starch and sucrose metabolism - Empedobacter stercoris
KEGG pathway este00500
Organism: Empedobacter stercoris (Prokaryotes > Bacteria > Bacteroidota > Empedobacter)
Projected from a reference pathway through KEGG orthologs, so not all of it need apply to this organism.
Class: Metabolism > Carbohydrate metabolism

Reactions
- ADP-glucose => Amylose. ADP-glucose + Amylose <=> ADP + Amylose (R02421, EC 2.4.1.21). Catalysed by starch synthase: HNV03_12105.
- D-Glucose 1-phosphate <=> D-Glucose 6-phosphate (R08639, EC 5.4.2.2). Catalysed by phosphoglucomutase: HNV03_00370.
- beta-D-Glucose 1-phosphate <=> D-Glucose 6-phosphate (R11310, EC 5.4.2.6). Catalysed by beta-phosphoglucomutase: pgmB (HNV03_13465).
- D-Glucose 6-phosphate <=> D-Fructose 6-phosphate (R00771, EC 5.3.1.9). Catalysed by glucose-6-phosphate isomerase: pgi (HNV03_11215).
- Starch => D-Glucose. Starch + H2O <=> D-Glucose + Starch (R01790, EC 3.2.1.3). Catalysed by glucan 1,4-alpha-glucosidase: HNV03_13480.
- Starch <=> Dextrin + Maltose (R02112, EC 3.2.1.1). Catalysed by alpha-amylase: HNV03_13485.
- Maltose => D-Glucose + beta-D-Glucose 1-phosphate. Maltose + Orthophosphate <=> D-Glucose + beta-D-Glucose 1-phosphate (R01555, EC 2.4.1.8). Catalysed by maltose phosphorylase: HNV03_13470.
- Dextrin => D-Glucose. Dextrin + H2O <=> D-Glucose + Dextrin (R01791, EC 3.2.1.3). Catalysed by glucan 1,4-alpha-glucosidase: HNV03_13480.
- Maltodextrin => Maltose. Maltodextrin + H2O <=> Maltose (R11262, EC 3.2.1.1). Catalysed by alpha-amylase: HNV03_13485.
